Lipopolysaccharide Biosynthesis / Recycling in Acidithiobacillus caldus ATCC 51756
Subsystem of EMBL GEMs Acidithiobacillus caldus ATCC 51756, a genome-scale metabolic model of Acidithiobacillus caldus ATCC 51756. It holds 33 reactions and 22 genes.
The model file names no subsystems; reactions are grouped by the subsystem or pathway that their identifiers have in BiGG, VMH, KEGG or MetaCyc, so a group may be only a fragment of its pathway.

1. 3-deoxy -D-manno-octulosonic -acid 8-phosphate synthase (KDOPS), EC 2.5.1.55
   D-Arabinose 5-phosphate + H2O + Phosphoenolpyruvate => 3-Deoxy-D-manno-octulosonate 8-phosphate + Phosphate  (cytosol)
   Genes: WP_004872655.1

2. 3-deoxy-manno-octulosonate-8-phosphatase (KDOPP), EC 3.1.3.45
   H2O + 3-Deoxy-D-manno-octulosonate 8-phosphate => 3-Deoxy-D-manno-2-octulosonate + Phosphate  (cytosol)
   Genes: WP_051620726.1

3. 3-deoxy-manno-octulosonate cytidylyltransferase (KDOCT2), EC 2.7.7.38
   CTP + 3-Deoxy-D-manno-2-octulosonate => CMP-3-deoxy-D-manno-octulosonate + Diphosphate  (cytosol)
   Genes: WP_004870392.1

4. 3-deoxy-D-manno-octulosonic acid transferase (MOAT), EC 2.4.99.12
   CMP-3-deoxy-D-manno-octulosonate + 2,3,2'3'-Tetrakis(beta-hydroxymyristoyl)-D-glucosaminyl-1,6-beta-D-glucosamine 1,4'-bisphosphate => CMP + H+ + KDO-lipid IV(A)  (cytosol)
   Genes: WP_082179283.1

5. 3-deoxy-D-manno-octulosonic acid transferase (MOAT2), EC 2.4.99.13
   CMP-3-deoxy-D-manno-octulosonate + KDO-lipid IV(A) => CMP + H+ + KDO(2)-lipid IV(A)  (cytosol)
   Genes: WP_082179283.1

6. Endotoxin Synthesis (lauroyl transferase) (EDTXS1), EC 2.3.1.241
   Dodecanoyl-ACP (n-C12:0ACP) + KDO(2)-lipid IV(A) => Acyl carrier protein + KDO(2)-lipid IV(A) with laurate  (cytosol)
   Genes: WP_004869455.1

7. UDP-N-acetylglucosamine acyltransferase (UAGAAT), EC 2.3.1.129
   (R)-3-Hydroxytetradecanoyl-[acyl-carrier protein] + UDP-N-acetyl-D-glucosamine <=> Acyl carrier protein + UDP-3-O-(3-hydroxytetradecanoyl)-N-acetylglucosamine  (cytosol)
   Genes: WP_014002508.1 or (WP_004871455.1 and WP_014002508.1)

8. UDP-3-O-acetylglucosamine deacetylase (UHGADA), EC 3.5.1.108
   H2O + UDP-3-O-(3-hydroxytetradecanoyl)-N-acetylglucosamine => Acetate + UDP-3-O-(3-hydroxytetradecanoyl)-D-glucosamine  (cytosol)
   Genes: WP_004869106.1

9. UDP-3-O-(3-hydroxymyristoyl)glucosamine acyltransferase (U23GAAT), EC 2.3.1.191
   (R)-3-Hydroxytetradecanoyl-[acyl-carrier protein] + UDP-3-O-(3-hydroxytetradecanoyl)-D-glucosamine => Acyl carrier protein + H+ + UDP-2,3-bis(3-hydroxytetradecanoyl)glucosamine  (cytosol)
   Genes: WP_004871112.1

10. Lipid A disaccaride synthase (LPADSS), EC 2.4.1.182
   2,3-Bis(3-hydroxytetradecanoyl)-beta-D-glucosaminyl 1-phosphate + UDP-2,3-bis(3-hydroxytetradecanoyl)glucosamine => H+ + Lipid A Disaccharide + UDP  (cytosol)
   Genes: WP_004871123.1

11. Tetraacyldisaccharide 4'kinase (TDSK), EC 2.7.1.130
   ATP + Lipid A Disaccharide => ADP + H+ + 2,3,2'3'-Tetrakis(beta-hydroxymyristoyl)-D-glucosaminyl-1,6-beta-D-glucosamine 1,4'-bisphosphate  (cytosol)
   Genes: WP_004870388.1

12. UDP-sugar hydrolase (USHD), EC 3.6.1.54
   H2O + UDP-2,3-bis(3-hydroxytetradecanoyl)glucosamine => 2 H+ + 2,3-Bis(3-hydroxytetradecanoyl)-beta-D-glucosaminyl 1-phosphate + UMP  (cytosol)
   Genes: WP_004868741.1 or WP_004871716.1

13. Endotoxin Synthesis (myristoyl transferase) (EDTXS2), EC 2.3.1.243
   KDO(2)-lipid IV(A) with laurate + Myristoyl-ACP (n-C14:0ACP) => Acyl carrier protein + KDO(2)-lipid (A)  (cytosol)

14. Heptosyltransferase I (LPS core synthesis) (HEPT1), EC 2.4
   ADP-L-glycero-D-manno-heptose + KDO(2)-lipid (A) => ADP + H+ + Heptosyl-kdo2-lipidA  (cytosol)
   Genes: WP_004869085.1

15. Heptosyltransferase II (LPS core synthesis) (HEPT2), EC 2
   ADP-L-glycero-D-manno-heptose + Heptosyl-kdo2-lipidA => ADP + H+ + Heptosyl-heptosyl-kdo2-lipidA  (cytosol)
   Genes: WP_004868508.1 or WP_004869320.1

16. Glucosyltransferase (LPS core synthesis) (glucosyl-(1->4Hep1)-heptosyl-(1->3)-heptosyl-(1->5)-kdo2-lipidA) (GLCTR4)
   Heptosyl-heptosyl-kdo2-lipidA + UDPglucose => H+ + UDP + Glucosyl-heptosyl-heptosyl-kdo2-lipidA  (cytosol)
   Genes: WP_004869086.1

17. Heptosyltransferase (LPS core synthesis) (heptosyl-(1->3Hep2)-glucosyl-(1->4Hep1)-heptosyl-(1->3)-heptosyl-(1->5)-kdo2-lipidA) (HEPT5)
   ADP-L-glycero-D-manno-heptose + Glucosyl-heptosyl-heptosyl-kdo2-lipidA => ADP + H+ + Heptosyl-glucosyl-heptosyl-heptosyl-kdo2-lipidA  (cytosol)

18. Geobacter metallireucens modelified lipid A transport via ABC system (periplasm) (GM1LIPAabcpp)
   ATP [cytosol] + H2O [cytosol] + Heptosyl-glucosyl-heptosyl-heptosyl-kdo2-lipidA [cytosol] => ADP [cytosol] + H+ [cytosol] + Phosphate [cytosol] + Heptosyl-glucosyl-heptosyl-heptosyl-kdo2-lipidA [periplasm]
   Genes: WP_004871217.1

19. 4-amino-4-deoxy-L-arabinotransferase (LPS lipid A modification, periplasmic face of membrane)) (LA4NTGM1pp)
   Undecaprenyl phosphate-4-amino-4-deoxy-L-arabinose + Heptosyl-glucosyl-heptosyl-heptosyl-kdo2-lipidA => Undecaprenyl phosphate + 4-Amino-4-deoxy-L-arabinose modified core oligosaccharide lipid A (G. metallireducens, variant 1)  (periplasm)
   Genes: WP_040131364.1

20. G. metallireducens core lipid A transport via ABC system (periplasm to extracellular) (GM1LIPAabctex)
   ATP [cytosol] + H2O [cytosol] + 4-Amino-4-deoxy-L-arabinose modified core oligosaccharide lipid A (G. metallireducens, variant 1) [periplasm] => ADP [cytosol] + H+ [cytosol] + Phosphate [cytosol] + 4-Amino-4-deoxy-L-arabinose modified core oligosaccharide lipid A (G. metallireducens, variant 1) [extracellular space]

21. Undecaprenyl phosphate transport (cytoplasm to periplasm) (UDCPPtppi)
   Undecaprenyl phosphate [periplasm] => Undecaprenyl phosphate [cytosol]

22. Lipid A transport via ABC system (periplasm) (LIPAabcpp)
   ATP [cytosol] + H2O [cytosol] + KDO(2)-lipid (A) [cytosol] => ADP [cytosol] + H+ [cytosol] + Phosphate [cytosol] + KDO(2)-lipid (A) [periplasm]
   Genes: WP_004871217.1

23. Lipid A transport via ABC system (periplasm to extracellular) (LIPAabctex)
   ATP [cytosol] + H2O [cytosol] + KDO(2)-lipid (A) [periplasm] => ADP [cytosol] + H+ [cytosol] + Phosphate [cytosol] + KDO(2)-lipid (A) [extracellular space]

24. Phosphoethanolamine transferase (c-C16:1) (PETNT161pp)
   KDO(2)-lipid (A) + Phosphatidylethanolamine (dihexadec-9enoyl, n-C16:1) => 1,2-Diacyl-sn-glycerol (dihexadec-9-enoyl, n-C16:1) + Phosphoethanolamine KDO(2)-lipid (A)  (periplasm)

25. Phosphoethanolamine lipid A transport via vector (periplasm to extracellular) (ENLIPAtex)
   Phosphoethanolamine KDO(2)-lipid (A) [periplasm] => Phosphoethanolamine KDO(2)-lipid (A) [extracellular space]

26. Sedoheptulose 7-phosphate isomerase (S7PI), EC 5.3.1.28
   Sedoheptulose 7-phosphate => D-Glycero-D-manno-heptose 7-phosphate  (cytosol)
   Genes: WP_004869313.1

27. D-glycero-D-manno-heptose 7-phosphate kinase (GMHEPK)
   ATP + D-Glycero-D-manno-heptose 7-phosphate => ADP + D-Glycero-D-manno-heptose 1,7-bisphosphate + H+  (cytosol)
   Genes: WP_004868430.1

28. D-glycero-D-manno-heptose 1,7-bisphosphate phosphatase (GMHEPPA)
   D-Glycero-D-manno-heptose 1,7-bisphosphate + H2O => D-Glycero-D-manno-heptose 1-phosphate + Phosphate  (cytosol)

29. D-glycero-D-manno-hepose 1-phosphate adenyltransferase (GMHEPAT), EC 2.7.7.70
   ATP + D-Glycero-D-manno-heptose 1-phosphate + H+ => ADP-D-glycero-D-manno-heptose + Diphosphate  (cytosol)
   Genes: WP_004868430.1

30. ADP-D-glycero-D-manno-heptose epimerase (AGMHE), EC 5.1.3.20
   ADP-D-glycero-D-manno-heptose => ADP-L-glycero-D-manno-heptose  (cytosol)
   Genes: WP_004872202.1

31. UDP-glucuronate C-4'' decarboxylase (UDPGDC), EC 1.1.1.305
   NAD+ + UDP-D-glucuronate => CO2 + NADH + UDP-4-keto-pyranose  (cytosol)

32. UDP-4''-ketopentose:UDP-4-amino-4-deoxy-L-arabinose aminotransferase (UDPKAAT), EC 2.6.1.87
   L-Glutamate + UDP-4-keto-pyranose <=> 2-Oxoglutarate + Uridine 5''-diphospho-{beta}-4-deoxy-4-amino-L-arabinose  (cytosol)

33. Transport (cytoplasm to periplasm) (ULA4Ntppi)
   Undecaprenyl phosphate-4-amino-4-deoxy-L-arabinose [cytosol] => Undecaprenyl phosphate-4-amino-4-deoxy-L-arabinose [periplasm]